Organism: Halanaerobium hydrogeniformans sapolanicus, genome GCF_000166415.1 (Clostridia); 7 of 9 orthologous groups of one pathway present.

- NadB, Aspartate oxidase (COG0029; EC 1.4.3.16): HALSA_RS01850 (WP_013404942.1, 552 aa)
  L-aspartate + O2 = iminosuccinate + H2O2
- NadA, Quinolinate synthase (COG0379; EC 2.5.1.72): HALSA_RS01845 (WP_013404941.1, 301 aa), HALSA_RS01860 (WP_013404944.1, 308 aa)
  iminosuccinate + dihydroxyacetone phosphate = quinolinate + phosphate + 2 H2O + H(+)
- NadC, Nicotinate-nucleotide pyrophosphorylase (COG0157; EC 2.4.2.19): HALSA_RS01855 (WP_013404943.1, 278 aa)
  nicotinate beta-D-ribonucleotide + CO2 + diphosphate = quinolinate + 5-phospho-alpha-D-ribose 1-diphosphate + 2 H(+)
- PncB, Nicotinate phosphoribosyltransferase (COG1488; EC 6.3.4.21): HALSA_RS06965 (WP_013405887.1, 442 aa)
  5-phospho-alpha-D-ribose 1-diphosphate + nicotinate + ATP + H2O = nicotinate beta-D-ribonucleotide + ADP + phosphate + diphosphate
- NadD, Nicotinate mononucleotide adenylyltransferase (COG1057; EC 2.7.7.18): HALSA_RS08700 (WP_013406207.1, 200 aa)
  nicotinate beta-D-ribonucleotide + ATP + H(+) = deamido-NAD(+) + diphosphate
- NadE, NAD+ synthase (COG0171; EC 6.3.1.5): HALSA_RS05775 (WP_013405660.1, 260 aa), HALSA_RS10985 (WP_013406624.1, 250 aa)
  deamido-NAD(+) + NH4(+) + ATP = AMP + diphosphate + NAD(+) + H(+)
- PncC, Nicotinamide mononucleotide deamidase (COG1546; EC 3.5.1.42): HALSA_RS06430 (WP_013405788.1, 410 aa)
  beta-nicotinamide D-ribonucleotide + H2O = nicotinate beta-D-ribonucleotide + NH4(+)
Not found in this genome: NadR (COG1056), NadR3 (COG3172)

Pathway or system: NAD biosynthesis.
